Clusters of the STRING functional association network
Organism: Ornithorhynchus anatinus
Each line gives the genes, then the name.

F7CAZ7_ORNAN, LTA4H, LTB4R, ALOX5AP, ALOX5 -> Synthesis of 5-eicosatetraenoic acids, and Leukotriene B4 receptor
PTGDR2, PTGFR, TBXA2R, GPR148, LRRIQ3 -> Prostaglandin F receptor activity, and Prostanoid receptor activity
F7CVX6_ORNAN, SGPP2, DEGS1, ACER1, GAL3ST1, GGCX, GLA, SMPD1, F7G0L3_ORNAN, NQO1, GBA2, F6QVV3_ORNAN, KDSR, S1PR4, PRRG1, CERS3, MFSD2B, SGMS2, NEU2, F7F3S8_ORNAN, SPTLC3, ISM1, CERS6, TMEM135, SGPP1, SPNS2, UGT8, F6TLI6_ORNAN, SMPD4, SPTLC2, SMPD3, SGPL1, F7DQ33_ORNAN, SMPDL3B, SPHK1, CERS2, CERS4, DEGS2, CERK, SGMS1, ACER2, F6VGQ9_ORNAN, ORMDL2, UGCG, F7C9N8_ORNAN, ARSA, GALC, F6SXE9_ORNAN, F6Z186_ORNAN, F6Z0S2_ORNAN, SPHK2, ASAH1, K7E890_ORNAN, K7EAD1_ORNAN, VKORC1, CACHD1-2, K7EIA9_ORNAN -> Sphingolipid metabolism, and sphingosine-1-phosphate receptor signaling pathway
F7CVX6_ORNAN, SGPP2, DEGS1, ACER1, GAL3ST1, GLA, SMPD1, F7G0L3_ORNAN, GBA2, F6QVV3_ORNAN, KDSR, S1PR4, CERS3, MFSD2B, SGMS2, NEU2, SPTLC3, ISM1, CERS6, SGPP1, SPNS2, UGT8, F6TLI6_ORNAN, SMPD4, SPTLC2, SMPD3, SGPL1, F7DQ33_ORNAN, SPHK1, CERS2, CERS4, DEGS2, CERK, SGMS1, ACER2, ORMDL2, UGCG, F7C9N8_ORNAN, ARSA, GALC, F6SXE9_ORNAN, F6Z186_ORNAN, F6Z0S2_ORNAN, SPHK2, ASAH1, K7EAD1_ORNAN -> Sphingolipid metabolism, and sphingosine-1-phosphate receptor signaling pathway
F7CVX6_ORNAN, SGPP2, DEGS1, ACER1, GAL3ST1, GLA, SMPD1, F7G0L3_ORNAN, GBA2, F6QVV3_ORNAN, KDSR, CERS3, SGMS2, NEU2, SPTLC3, ISM1, CERS6, SGPP1, UGT8, SMPD4, SPTLC2, SMPD3, SGPL1, SPHK1, CERS2, CERS4, DEGS2, CERK, SGMS1, ACER2, ORMDL2, UGCG, F7C9N8_ORNAN, ARSA, GALC, F6SXE9_ORNAN, F6Z186_ORNAN, F6Z0S2_ORNAN, ASAH1 -> Sphingolipid metabolism
F7CVX6_ORNAN, SGPP2, DEGS1, ACER1, SMPD1, F7G0L3_ORNAN, GBA2, F6QVV3_ORNAN, KDSR, CERS3, SGMS2, SPTLC3, ISM1, CERS6, SGPP1, SMPD4, SPTLC2, SMPD3, SGPL1, SPHK1, CERS2, CERS4, DEGS2, CERK, SGMS1, ACER2, ORMDL2, UGCG, F6Z0S2_ORNAN, ASAH1 -> Sphingolipid metabolism
F7CVX6_ORNAN, SGPP2, DEGS1, ACER1, SMPD1, F7G0L3_ORNAN, GBA2, F6QVV3_ORNAN, CERS3, SGMS2, CERS6, SGPP1, SMPD4, SMPD3, SGPL1, SPHK1, CERS2, CERS4, DEGS2, CERK, SGMS1, ACER2, UGCG, ASAH1 -> Sphingolipid metabolism
F7CVX6_ORNAN, DEGS1, ACER1, SMPD1, F7G0L3_ORNAN, GBA2, F6QVV3_ORNAN, CERS3, SGMS2, CERS6, CERS2, CERK, SGMS1, ACER2, UGCG, ASAH1 -> Sphingolipid metabolism
F7CVX6_ORNAN, ACER1, SMPD1, F7G0L3_ORNAN, GBA2, SGMS2, CERS2, CERK, ACER2, UGCG, ASAH1 -> Sphingolipid metabolism
F7G0L3_ORNAN, GBA2, CERK, ACER2, UGCG -> Glucosylceramide metabolic process, and Ceramidase activity
KDSR, SPTLC3, ISM1, ORMDL2, F6Z0S2_ORNAN -> 3-keto-sphinganine metabolic process, and C-palmitoyltransferase activity
GAL3ST1, GLA, NEU2, UGT8, ARSA, GALC -> Galactosylceramide metabolic process, and Sialidase
S1PR4, MFSD2B, SPNS2, SPHK2, K7EAD1_ORNAN -> sphingosine-1-phosphate receptor signaling pathway
GGCX, NQO1, PRRG1, F7F3S8_ORNAN, TMEM135, SMPDL3B, F6VGQ9_ORNAN, K7E890_ORNAN, VKORC1, CACHD1-2, K7EIA9_ORNAN -> Mixed, incl. Protein carboxylation, and Sphingomyelin catabolic process
GGCX, NQO1, PRRG1, K7E890_ORNAN, VKORC1 -> Protein carboxylation, and Flavodoxin-like fold
GTF3C6, AGK, FMC1, F6SU44_ORNAN, K7E9X5_ORNAN -> Protein insertion into mitochondrial inner membrane, and Domain of unknown function (DUF4615)
F6XPU9_ORNAN, F6R3U3_ORNAN, LRRC75A, SMPD5, F6WJ71_ORNAN -> Sphingomyelin catabolic process, and Abacavir metabolism
RMDN3, LOC100076086, ACBD6, PLEK2, ACBD3, OSBPL1A, RAB7A, OSBPL10, ESYT1, MOSPD2, OSBPL2, F7ASG6_ORNAN, ZBTB39, NMT2, RMDN2, ACAD10, GLTP, ZFYVE27, ACBD5, ESYT2, F6WJ26_ORNAN, F6WD01_ORNAN, EFHD1, TEX2, ELOVL1, PLEKHA3, VAPB, F6TTI2_ORNAN, ANO10, F6RP12_ORNAN, GSE1, MCF2, MOSPD1, OSBPL7, F7FMN9_ORNAN, OSBP2, CPTP, OSBP, F7FVA5_ORNAN, PDZD8, VAPA, F6RN59_ORNAN, F6YQW4_ORNAN, K7EA45_ORNAN, K7EBV7_ORNAN, K7EEX7_ORNAN, ESYT3, ENSOANP00000032084, OSBPL9 -> Mixed, incl. Sterol transporter activity, and Endoplasmic reticulum localization
RMDN3, LOC100076086, ACBD6, ACBD3, OSBPL1A, RAB7A, OSBPL10, ESYT1, MOSPD2, OSBPL2, F7ASG6_ORNAN, ZBTB39, NMT2, RMDN2, ACAD10, ZFYVE27, ACBD5, ESYT2, F6WJ26_ORNAN, F6WD01_ORNAN, EFHD1, TEX2, ELOVL1, VAPB, F6TTI2_ORNAN, ANO10, F6RP12_ORNAN, GSE1, MOSPD1, OSBPL7, F7FMN9_ORNAN, OSBP2, OSBP, F7FVA5_ORNAN, PDZD8, VAPA, F6RN59_ORNAN, F6YQW4_ORNAN, K7EA45_ORNAN, K7EEX7_ORNAN, ESYT3, ENSOANP00000032084, OSBPL9 -> Mixed, incl. Sterol transporter activity, and Endoplasmic reticulum localization
RMDN3, ACBD6, ACBD3, OSBPL1A, RAB7A, MOSPD2, OSBPL2, F7ASG6_ORNAN, NMT2, RMDN2, ACAD10, ZFYVE27, ACBD5, F6WD01_ORNAN, TEX2, ELOVL1, VAPB, F6TTI2_ORNAN, F6RP12_ORNAN, GSE1, OSBPL7, F7FMN9_ORNAN, OSBP2, OSBP, F7FVA5_ORNAN, PDZD8, VAPA, F6RN59_ORNAN, K7EA45_ORNAN -> Mixed, incl. Oxysterol-binding protein , and Acyl CoA binding protein
RMDN3, ACBD6, ACBD3, MOSPD2, NMT2, RMDN2, ACAD10, ZFYVE27, ACBD5, TEX2, ELOVL1, VAPB, F6TTI2_ORNAN, F6RP12_ORNAN, F7FMN9_ORNAN, OSBP, PDZD8, VAPA -> Mixed, incl. Acyl CoA binding protein, and MSP (Major sperm protein) domain
RMDN3, MOSPD2, RMDN2, ZFYVE27, TEX2, VAPB, F6TTI2_ORNAN, F6RP12_ORNAN, F7FMN9_ORNAN, PDZD8 -> Mixed, incl. Endoplasmic reticulum-endosome membrane contact site, and Synaptotagmin-like mitochondrial-lipid-binding domain
RMDN3, MOSPD2, RMDN2, VAPB, F6TTI2_ORNAN -> Endoplasmic reticulum-endosome membrane contact site, and FFAT motif binding
ACBD6, ACBD3, NMT2, ACBD5, OSBP, VAPA -> Acyl CoA binding protein, and Peptidyl-glycine modification
OSBPL1A, RAB7A, OSBPL2, F7ASG6_ORNAN, F6WD01_ORNAN, GSE1, OSBPL7, OSBP2, F7FVA5_ORNAN, F6RN59_ORNAN, K7EA45_ORNAN -> Mixed, incl. Oxysterol-binding protein , and Metamorphosis
OSBPL1A, RAB7A, OSBPL2, F7ASG6_ORNAN, F7FVA5_ORNAN, F6RN59_ORNAN -> Mixed, incl. Oxysterol-binding protein, and Phagosome acidification
LOC100076086, OSBPL10, ESYT1, ZBTB39, ESYT2, F6WJ26_ORNAN, EFHD1, ANO10, MOSPD1, F6YQW4_ORNAN, K7EEX7_ORNAN, ESYT3, ENSOANP00000032084, OSBPL9 -> Mixed, incl. Endoplasmic reticulum localization, and PapD-like superfamily
LOC100076086, OSBPL10, ANO10, MOSPD1, F6YQW4_ORNAN, K7EEX7_ORNAN, OSBPL9 -> Mixed, incl. PapD-like superfamily, and Pleckstrin homology domain 8
ESYT1, ZBTB39, ESYT2, F6WJ26_ORNAN, EFHD1, ESYT3 -> Endoplasmic reticulum localization, and Regulation of response to salt stress
PLEK2, GLTP, PLEKHA3, MCF2, CPTP, K7EBV7_ORNAN -> Mixed, incl. Glycolipid transfer protein domain, and DBS, SH3 domain
F6PKB3_ORNAN, RBMS1, F6XJ92_ORNAN, STARD5, CSNK1G2, CSNK1G3, STARD13, CERT1, F7G7Q6_ORNAN, STARD8, K7EH40_ORNAN, K7EHQ1_ORNAN -> Mixed, incl. START domain, and Casein kinase 1 gamma C terminal
CSNK1G2, CSNK1G3, CERT1, K7EH40_ORNAN, K7EHQ1_ORNAN -> Intermembrane sphingolipid transfer, and Casein kinase 1 gamma C terminal
RBMS1, F6XJ92_ORNAN, STARD5, STARD13, F7G7Q6_ORNAN, STARD8 -> START domain, and START domain
LOC103170948, F6SDH0_ORNAN, F6U9T6_ORNAN, DPY19L3, ENOX1, IFRD2, OSBPL8, OR2I1P, TOM1L1, TMEM163, SH3RF1, GPR89B, TRDV3, F7D453_ORNAN, KHDRBS1, TRAF3IP2, KHDRBS3, CCDC126, K7E9D4_ORNAN, KHDRBS2, K7EF91_ORNAN -> Mixed, incl. PTK6 Regulates Proteins Involved in RNA Processing, and B cell selection
F6SDH0_ORNAN, IFRD2, OSBPL8, TMEM163, SH3RF1, GPR89B, F7D453_ORNAN, KHDRBS1, TRAF3IP2, KHDRBS3, K7E9D4_ORNAN, KHDRBS2, K7EF91_ORNAN -> Mixed, incl. PTK6 Regulates Proteins Involved in RNA Processing, and B cell selection
IFRD2, OSBPL8, SH3RF1, GPR89B, F7D453_ORNAN, K7E9D4_ORNAN, K7EF91_ORNAN -> Mixed, incl. Protein localization to nuclear pore, and Interferon-related developmental regulator
F6SDH0_ORNAN, TMEM163, KHDRBS1, TRAF3IP2, KHDRBS3, KHDRBS2 -> B cell selection, and KHDRBS, Qua1 domain
LOC103170948, F6U9T6_ORNAN, DPY19L3, TRDV3, CCDC126 -> Mixed, incl. Domain of unknown function DUF4525, and Q-cell neuroblast polarisation
F6YVC6_ORNAN, CAPG, PRSS35, PRDM6, F6TR97_ORNAN, CDR2, ANTXR2, F6T3R2_ORNAN, RCN3, PRRG2, MXRA8, SH3BP5, F6WVR0_ORNAN, KBTBD4, TGFBI, PRSS23, CLSTN3, SNCAIP, F7AW68_ORNAN, F7EAC6_ORNAN, ANTXRL, EFEMP2, RCN1, F6UEV7_ORNAN, TMEM255B, F7FSS0_ORNAN, ANTXR1, F7G7F6_ORNAN, F7ET41_ORNAN, F6R0H5_ORNAN, LDLRAD3, CLSTN3-2, K7E8T3_ORNAN, K7EBG3_ORNAN -> Mostly uncharacterized, incl. Anthrax receptor extracellular domain, and Positive regulation of protein localization to synapse
F6YVC6_ORNAN, CAPG, PRSS35, PRDM6, F6TR97_ORNAN, ANTXR2, F6T3R2_ORNAN, RCN3, PRRG2, SH3BP5, F6WVR0_ORNAN, KBTBD4, TGFBI, PRSS23, CLSTN3, SNCAIP, ANTXRL, EFEMP2, RCN1, F6UEV7_ORNAN, ANTXR1, F7G7F6_ORNAN, F7ET41_ORNAN, F6R0H5_ORNAN, CLSTN3-2, K7EBG3_ORNAN -> Mostly uncharacterized, incl. Anthrax receptor extracellular domain, and Positive regulation of protein localization to synapse
